# Folate biosynthesis - Melioribacter roseus
KEGG pathway mro00790
Organism: Melioribacter roseus (Prokaryotes > Bacteria > Ignavibacteriota > Melioribacter)
Genes are placed on KEGG's reference pathway by orthology. The organism may not use every step.
Class: Metabolism > Metabolism of cofactors and vitamins

[PreQ1 biosynthesis, GTP => 7-Aminomethyl-7-deazaguanine (module M00988, complete in this genome)]
(1) GTP => Formamidopyrimidine nucleoside triphosphate. GTP + H2O <=> Formamidopyrimidine nucleoside triphosphate (R00428, EC 3.5.4.16). Catalysed by GTP cyclohydrolase IA: MROS_1985.
(2) Formamidopyrimidine nucleoside triphosphate => 2,5-Diaminopyrimidine nucleoside triphosphate. Formamidopyrimidine nucleoside triphosphate + H2O <=> 2,5-Diaminopyrimidine nucleoside triphosphate + Formate (R05046, EC 3.5.4.16). Catalysed by GTP cyclohydrolase IA: MROS_1985.
(3) 2,5-Diaminopyrimidine nucleoside triphosphate <=> 2,5-Diamino-6-(5'-triphosphoryl-3',4'-trihydroxy-2'-oxopentyl)-amino-4-oxopyrimidine (R05048, EC 3.5.4.16). Catalysed by GTP cyclohydrolase IA: MROS_1985.
(4) 2,5-Diamino-6-(5'-triphosphoryl-3',4'-trihydroxy-2'-oxopentyl)-amino-4-oxopyrimidine => 7,8-Dihydroneopterin 3'-triphosphate. 7,8-Dihydroneopterin 3'-triphosphate + H2O <=> 2,5-Diamino-6-(5'-triphosphoryl-3',4'-trihydroxy-2'-oxopentyl)-amino-4-oxopyrimidine (R04639, EC 3.5.4.16). Catalysed by GTP cyclohydrolase IA: MROS_1985.
(5) 7,8-Dihydroneopterin 3'-triphosphate => 6-Carboxy-5,6,7,8-tetrahydropterin. 7,8-Dihydroneopterin 3'-triphosphate + H2O <=> 6-Carboxy-5,6,7,8-tetrahydropterin + Acetaldehyde + Triphosphate (R09959, EC 4.1.2.50). Catalysed by 6-pyruvoyltetrahydropterin/6-carboxytetrahydropterin synthase: MROS_0553, MROS_1984.
(6) 6-Carboxy-5,6,7,8-tetrahydropterin => 7-Carboxy-7-carbaguanine. 6-Carboxy-5,6,7,8-tetrahydropterin <=> 7-Carboxy-7-carbaguanine + Ammonia (R10002, EC 4.3.99.3). Catalysed by 7-carboxy-7-deazaguanine synthase: MROS_0552.
(7) 7-Carboxy-7-carbaguanine => 7-Cyano-7-carbaguanine. 2 ATP + Ammonia + 7-Carboxy-7-carbaguanine <=> 2 AMP + 2 Diphosphate + 7-Cyano-7-carbaguanine (R09978, EC 6.3.4.20). Catalysed by 7-cyano-7-deazaguanine synthase: MROS_1550.
(8) 7-Cyano-7-carbaguanine => 7-Aminomethyl-7-carbaguanine. 7-Aminomethyl-7-carbaguanine + 2 NADP+ <=> 7-Cyano-7-carbaguanine + 2 NADPH + 2 H+ (R07605, EC 1.7.1.13). Catalysed by 7-cyano-7-deazaguanine reductase: MROS_1547.

[Tetrahydrofolate biosynthesis, GTP => THF (module M00126, partly present)]
(1) GTP => Formamidopyrimidine nucleoside triphosphate. Reaction R00428 (MROS_1985), as in step 1 of module M00988.
(2) Formamidopyrimidine nucleoside triphosphate => 2,5-Diaminopyrimidine nucleoside triphosphate. Reaction R05046 (MROS_1985), as in step 2 of module M00988.
(3) 2,5-Diaminopyrimidine nucleoside triphosphate => 2,5-Diamino-6-(5'-triphosphoryl-3',4'-trihydroxy-2'-oxopentyl)-amino-4-oxopyrimidine. Reaction R05048 (MROS_1985), as in step 3 of module M00988.
(4) 2,5-Diamino-6-(5'-triphosphoryl-3',4'-trihydroxy-2'-oxopentyl)-amino-4-oxopyrimidine => 7,8-Dihydroneopterin 3'-triphosphate. Reaction R04639 (MROS_1985), as in step 4 of module M00988.
(5) 7,8-Dihydroneopterin 3'-triphosphate => Dihydroneopterin phosphate. 7,8-Dihydroneopterin 3'-triphosphate + H2O <=> Dihydroneopterin phosphate + Diphosphate (R04638, EC 3.6.1.67). Catalysed by dihydroneopterin triphosphate diphosphatase: MROS_2603.
(6) Dihydroneopterin phosphate => 7,8-Dihydroneopterin. Reaction R04621. No gene is listed for this step.
(7) 7,8-Dihydroneopterin => 6-(Hydroxymethyl)-7,8-dihydropterin. 7,8-Dihydroneopterin <=> Glycolaldehyde + 6-(Hydroxymethyl)-7,8-dihydropterin (R03504, EC 4.1.2.25). Catalysed by 7,8-dihydroneopterin aldolase/epimerase/oxygenase: MROS_0144.
(8) 6-(Hydroxymethyl)-7,8-dihydropterin => 6-Hydroxymethyl-7,8-dihydropterin diphosphate. ATP + 6-(Hydroxymethyl)-7,8-dihydropterin <=> AMP + 6-Hydroxymethyl-7,8-dihydropterin diphosphate (R03503, EC 2.7.6.3). Catalysed by 2-amino-4-hydroxy-6-hydroxymethyldihydropteridine diphosphokinase: MROS_0143.
(9) From the product of step 7: 6-(Hydroxymethyl)-7,8-dihydropterin => Dihydropteroate. 6-(Hydroxymethyl)-7,8-dihydropterin + 4-Aminobenzoate <=> Dihydropteroate + H2O (R03066, EC 2.5.1.15). Catalysed by dihydropteroate synthase: MROS_2502.
(10) From the product of step 8: 6-Hydroxymethyl-7,8-dihydropterin diphosphate => Dihydropteroate. 6-Hydroxymethyl-7,8-dihydropterin diphosphate + 4-Aminobenzoate <=> Diphosphate + Dihydropteroate (R03067, EC 2.5.1.15). Catalysed by dihydropteroate synthase: MROS_2502.
(11) Dihydropteroate => Dihydrofolate. ATP + Dihydropteroate + L-Glutamate <=> ADP + Orthophosphate + Dihydrofolate (R02237, EC 6.3.2.12, 6.3.2.17). Catalysed by dihydrofolate synthase / folylpolyglutamate synthase: MROS_0013.
(12) Dihydrofolate <=> Tetrahydrofolate. Reaction R00936 or R00939. No gene is listed for this step.

[Further reactions]
* GTP => 2,5-Diamino-6-(5-phospho-D-ribosylamino)pyrimidin-4(3H)-one. GTP + 4 H2O <=> Formate + 2,5-Diamino-6-(5-phospho-D-ribosylamino)pyrimidin-4(3H)-one + 2 Orthophosphate (R00425, EC 3.5.4.25). Catalysed by 3,4-dihydroxy 2-butanone 4-phosphate synthase / GTP cyclohydrolase II: MROS_1963.
* 7,8-Dihydroneopterin 3'-triphosphate => 6-Pyruvoyltetrahydropterin. 7,8-Dihydroneopterin 3'-triphosphate <=> 6-Pyruvoyltetrahydropterin + Triphosphate (R04286, EC 4.2.3.12). Catalysed by 6-pyruvoyltetrahydropterin/6-carboxytetrahydropterin synthase: MROS_0553, MROS_1984.
* (8S)-3',8-Cyclo-7,8-dihydroguanosine 5'-triphosphate => Precursor Z. (8S)-3',8-Cyclo-7,8-dihydroguanosine 5'-triphosphate + H2O <=> Precursor Z + Diphosphate (R11372, EC 4.6.1.17). Catalysed by cyclic pyranopterin monophosphate synthase: MROS_1080.
* Adenylated molybdopterin => Molybdoenzyme molybdenum cofactor. Adenylated molybdopterin + Molybdate <=> Molybdoenzyme molybdenum cofactor + AMP + H2O (R09735, EC 2.10.1.1). Catalysed by molybdopterin molybdotransferase: MROS_1082.
* 7,8-Dihydroneopterin => 7,8-Dihydroxanthopterin. 7,8-Dihydroneopterin + Oxygen <=> 7,8-Dihydroxanthopterin + Formate + Glycolaldehyde (R11037, EC 1.13.11.81). Catalysed by 7,8-dihydroneopterin aldolase/epimerase/oxygenase: MROS_0144.
* 7,8-Dihydroneopterin <=> 7,8-Dihydromonapterin (R11073, EC 5.1.99.8). Catalysed by 7,8-dihydroneopterin aldolase/epimerase/oxygenase: MROS_0144.
* Tetrahydrofolate <=> THF-L-glutamate. ATP + Tetrahydrofolate + L-Glutamate <=> ADP + Orthophosphate + THF-L-glutamate (R00942, EC 6.3.2.17). Catalysed by dihydrofolate synthase / folylpolyglutamate synthase: MROS_0013.
* 4a-Hydroxytetrahydrobiopterin => Dihydrobiopterin. 4a-Hydroxytetrahydrobiopterin <=> Dihydrobiopterin + H2O (R04734, EC 4.2.1.96). Catalysed by 4a-hydroxytetrahydrobiopterin dehydratase: MROS_2469.
* Molybdoenzyme molybdenum cofactor => Guanylyl molybdenum cofactor. Molybdoenzyme molybdenum cofactor + GTP <=> Guanylyl molybdenum cofactor + Diphosphate (R11581, EC 2.7.7.77). Catalysed by molybdenum cofactor guanylyltransferase: MROS_1083.
* Chorismate => 4-Amino-4-deoxychorismate. Chorismate + L-Glutamine <=> 4-Amino-4-deoxychorismate + L-Glutamate (R01716, EC 2.6.1.85). Catalysed by para-aminobenzoate synthetase component I: MROS_1182.
* 4-Amino-4-deoxychorismate => 4-Aminobenzoate. 4-Amino-4-deoxychorismate <=> 4-Aminobenzoate + Pyruvate (R05553, EC 4.1.3.38). Catalysed by 4-amino-4-deoxychorismate lyase: MROS_1181.
* THF-polyglutamate <=> THF-polyglutamate. ATP + THF-polyglutamate(n) + L-Glutamate <=> ADP + Orthophosphate + THF-polyglutamate(n+1) (R04241, EC 6.3.2.17). Catalysed by dihydrofolate synthase / folylpolyglutamate synthase: MROS_0013.

[Modules complete in this genome]
* PreQ1 biosynthesis, GTP => 7-Aminomethyl-7-deazaguanine (M00988)
